A KEGG organism pathway
Organism: Candidatus Nitrotoga sp. AM1P (Prokaryotes > Bacteria > Betaproteobacteria > Nitrotoga)
The steps and any description are KEGG's general ones. This genome's genes are matched to them by orthology.

[Reactions]
* 3-Chloro-2-methyldienelactone => 3-Chloro-2-methylmaleylacetate. 3-Chloro-2-methyldienelactone + H2O <=> 3-Chloro-2-methylmaleylacetate (R09220, EC 3.1.1.45). Catalysed by carboxymethylenebutenolidase: W01_11650.
* 2-Chloro-5-methyl-cis-dienelactone => 2-Chloro-5-methylmaleylacetate. 2-Chloro-5-methyl-cis-dienelactone + H2O <=> 2-Chloro-5-methylmaleylacetate (R09222, EC 3.1.1.45). Catalysed by carboxymethylenebutenolidase: W01_11650.

This pathway is Toluene degradation - Candidatus Nitrotoga sp. AM1P.
KEGG pathway nim00623
Class: Metabolism > Xenobiotics biodegradation and metabolism
